Organism: Lentinus brumalis. Proteins placed by automatic annotation (unreviewed entries).

Sub-pathway: XMP from IMP
Step 1 of 1: IMP dehydrogenase (EC 1.1.1.205). Genes: OH76DRAFT_1464580 (A0A371D7M5)
  IMP + NAD(+) + H2O = XMP + NADH + H(+) [RHEA:11708]

Pathway: XMP biosynthesis via de novo pathway (purine metabolism) in Lentinus brumalis.
